Organism: Sediminicoccus rosea KRV36, genome GCF_023243115.1 (Alphaproteobacteria); 12 of 12 orthologous groups of one pathway present.

- ModA, ABC-type molybdate transport system, periplasmic component (COG0725): LHU95_RS11290 (WP_248711458.1, 256 aa), LHU95_RS11430 (WP_248711484.1, 223 aa), LHU95_RS21065 (WP_248708922.1, 245 aa), LHU95_RS22655 (WP_248709219.1, 257 aa)
- ModB, ABC-type molybdate transport system, permease component (COG4149): LHU95_RS22660 (WP_248711606.1, 230 aa)
- ModC, ABC-type molybdate transport system, ATPase component (COG4148): LHU95_RS22665 (WP_248709220.1, 371 aa)
- MoaA, GTP 3',8-cyclase MoaA (COG2896; EC 4.1.99.22): LHU95_RS05115 (WP_248710305.1, 329 aa)
- MoaC, Molybdenum cofactor biosynthesis enzyme MoaC (COG0315; EC 4.6.1.17): LHU95_RS10275 (WP_248711538.1, 144 aa)
- MoaE, Molybdopterin synthase catalytic subunit MoaE (COG0314; EC 2.8.1.12): LHU95_RS12820 (WP_248707352.1, 147 aa)
- MoaD, Molybdopterin synthase sulfur carrier subunit MoaD (COG1977; EC 2.8.1.12): LHU95_RS12815 (WP_248707351.1, 83 aa)
- MobA, Molybdopterin-guanine dinucleotide biosynthesis protein A (COG0746; EC 2.7.7.77): LHU95_RS21635 (WP_248709021.1, 214 aa)
- MobB, Molybdopterin-guanine dinucleotide biosynthesis adapter protein (COG1763): LHU95_RS03685 (WP_248710031.1, 166 aa)
- ThiF, Molybdopterin biosynthesis adenylyltransferase (COG0476; EC 2.7.7.80): LHU95_RS05455 (WP_248710367.1, 266 aa)
- MoeA, Molybdopterin Mo-transferase (COG0303; EC 2.10.1.1): LHU95_RS03680 (WP_248710030.1, 414 aa), LHU95_RS10280 (WP_248711267.1, 406 aa), LHU95_RS13740 (WP_248707528.1, 548 aa)
- MoaB, Molybdopterin adenylyltransferase MoaB/MogA (COG0521; EC 2.7.7.75): LHU95_RS10250 (WP_248711262.1, 175 aa)

Pathway or system: Molybdopterin biosynthesis.
